Vitamin A and carotenoid metabolism
Rattus norvegicus pathway, WikiPathways WP716
This pathway was inferred from Homo sapiens pathway WP716.gpml (WP716_r138417) with a 98.0% conversion rate.
Classified as: retinol metabolic pathway; retinal pigment epithelial cell; enterocyte; vitamin A and metabolites signaling pathway; metabolic pathway of cofactors, vitamins, nutrients

This pathway is about carotenoid and vitamin A metabolism. The initial version was created by the NuGO focusteam on Carotenoid metabolism. It was used to test a text mining workflow which added some additional entities (see Waagmeester et al. 2009 [1).

Steps of the pathway (the order is not curated; it follows the arrows of the diagram):
1. Betacarotene is linked to Betacarotene
2. Betacarotene => Retinal Vitamin A aldehyde (catalysed by Bco1; Rhea 32888)
3. Retinal Vitamin A aldehyde -> Retinol Vitamin A (with Sdr16c5)
4. Retinol Vitamin A -> Retinyl ester (with Lrat)
5. RE + dietary lipids -> Retinyl ester
6. Retinyl ester -> All-trans retinol vitamin A (with (Dgat1, Lrat, Awat2))
7. Retinyl ester -> 11-cis-Retinol (with Rpe65)
8. All-trans retinol vitamin A -> All-trans retinal (with Dhrs3)
9. All-trans retinol vitamin A -> Retinyl ester
10. All-trans retinol vitamin A => 9-cis-Retinol (Rhea 55349)
11. All-trans retinol vitamin A => All-trans-13,14-dihydroretinol (catalysed by Retsat; Rhea 19195; PMID 15358783)
12. All-trans retinal -> All-trans retinol vitamin A
13. All-trans retinal => All-trans retinoic acid Vitamin A acid (catalysed by (Aldh1a7, Aldh1a2, Aldh1a3); Rhea 42081)
14. All-trans retinoic acid Vitamin A acid => 4-oxo-Retinoic acid (catalysed by (Cyp26b1, Cyp2e1, Cyp26a1))
15. 9-cis-Retinol -> 9-cis-Retinal
16. 9-cis-Retinal => 9-cis-Retinoic acid (catalysed by (Aldh1a7, Aldh1a2, Aldh1a3); Rhea 42085)
17. 9-cis-Retinal -> 9-cis-Retinol
18. All-trans-13,14-dihydroretinol => 13,14 dihydroretinal (PMID 15911617)
19. 13,14 dihydroretinal -> All-trans-13,14-dihydroretinol
20. 13,14 dihydroretinal => 13,14-dihydroretinoic acid (PMID 15911617)
21. 13,14-dihydroretinoic acid => 4-oxo-13,14-dihydroretinoic acid (catalysed by (Cyp26b1, Cyp2e1, Cyp26a1); PMID 15911617)
22. 11-cis-Retinol -> 11-cis-Retinal (with (Bloc1s1 (Rdh5), Rdh12))
23. Retinol Vitamin A is linked to Retinol Vitamin A
24. Betacarotene is linked to Betacarotene (with Scarb1)
25. Betacarotene => Beta 10' apocarotenal (catalysed by Bco2; Rhea 26390)
26. Betacarotene => All-trans retinal (catalysed by Bco1; Rhea 32888)
27. Beta 10' apocarotenal -> All-trans retinal (with Bco1; dashed line)
28. Canthaxanthin -| Bco1
29. Lycopene -| Bco1
30. (Rara, Rxrb, Rxra, Rarg, Rxrg, Rarb) -> Mapk1 (dashed line)
31. Cyp26a1 -> (Rara, Rxrb, Rxra, Rarg, Rxrg, Rarb)
32. (Rara, Rxrb, Rxra, Rarg, Rxrg, Rarb) -> PPAR pathways
33. (Rara, Rxrb, Rxra, Rarg, Rxrg, Rarb) -> (Cyp26b1, Cyp2e1, Cyp26a1)
34. (Rara, Rxrb, Rxra, Rarg, Rxrg, Rarb) -> Sult5a1

Also drawn, without a connecting line: Lutein; Abcg5; Npc1l1; Scarb1; RGD1565355 (Cd36l1); Abcg8; Lpl; Beta-cryptoxanthin; Alpha-carotene; Zeaxanthin; Astaxanthin; Vitamin D3; Violaxanthin; Adh6 (Adh1c); ADH4; Bloc1s1 (Rdh5); Rdh8; Rdh10; Rdh12; Aldh1a7; Sult2b1; Aldh1a2; Rlbp1; Aldh1a3; Rbp1; Crabp1; Rbp2; Crabp2; Rbp4; Rbp7

Gene products (43): Bco1, Dgat1, Rbp7, Aldh1a7, Rara, Aldh1a2, Abcg8, Rdh12, Rdh5, Dhrs3, Cyp26b1, Npc1l1, Aldh1a3, Abcg5, Lpl, Cyp2e1, Rpe65, Bco2, Mapk1, Scarb1, Sult2b1, Lrat, Rxrb, Rdh10, Retsat, Rbp1, Rxra, Adh4, Sult5a1, Cyp26a1, Awat2, Cd36l1, Rarg, Rdh8, Adh1c, Rxrg, Crabp2, Crabp1, Rlbp1, Rbp2, Rbp4, Rarb, Sdr16c5

Small molecules: Betacarotene, Retinol Vitamin A, 4-oxo-13,14-dihydroretinoic acid, 11-cis-Retinol, All-trans retinol vitamin A, 4-oxo-Retinoic acid, Beta-cryptoxanthin, Zeaxanthin, Lutein, 11-cis-Retinal, Lycopene, Retinyl ester, All-trans retinal, All-trans-13,14-dihydroretinol, 9-cis-Retinal, Vitamin D3, All-trans retinoic acid Vitamin A acid, Violaxanthin, 13,14 dihydroretinal, Canthaxanthin, 13,14-dihydroretinoic acid, 9-cis-Retinoic acid, Astaxanthin, 9-cis-Retinol, Alpha-carotene, Beta 10' apocarotenal, Retinal Vitamin A aldehyde

Diagram labels: Diet; Legend; ROL: Retinol RA: Retinoic acid RE: Retinyl ester RPE: Retinal pigment epithelium; chylomicron; Enterocyte; RE + dietary lipids; Blood; Nucleus; Nuclear receptors; Retinal pigment epithelium specific; Cytochrome P450 family; 11-cis binding protein; Gap junction communication; ROL-binding proteins; RA-binding proteins; Rhodopsin formation
Notes on components:
- Dgat1: "ARAT" originally
- Bco2: "Bcdo2" originally
- Awat2: "Awat" originally
- Bco1: "Bcmo1" originally
- Adh6 (Adh1c): "Adh1" originally
- Sdr16c5: "Retinol dehydrogenases" originally
Literature for components:
- Zeaxanthin: PMID 3372162, 1444060
- Lutein: PMID 3372162, 1595584, 1416048
- Retsat: PMID 18289917
- Vitamin D3: PMID 9627692, 10227052, 11585356, 3019190
- Alpha-carotene: PMID 8017322, 12937841, 8878137, 9453379, 12806616, 8948389
References:
- Moise AR et al. (2005) Metabolism and transactivation activity of 13,14-dihydroretinoic acid. J Biol Chem. PMID 15911617
- Hidiroglou M et al. (1986) Interrelationships among liposoluble vitamins in ruminants. Am J Vet Res. PMID 3019190
- VandenLangenberg GM et al. (1996) Influence of using different sources of carotenoid data in epidemiologic studies. J Am Diet Assoc. PMID 8948389
- Johansson S et al. (2001) Vitamin A antagonizes calcium response to vitamin D in man. J Bone Miner Res. PMID 11585356
- Olmedilla B et al. (1994) Seasonal and sex-related variations in six serum carotenoids, retinol, and alpha-tocopherol. Am J Clin Nutr. PMID 8017322
- Czeczuga-Semeniuk E et al. (2003) Preliminary identification of carotenoids in malignant and benign neoplasms of the breast and surrounding fatty tissue. Neoplasma. PMID 12937841
- Sun Y et al. (2008) Identification and characterization of a novel mouse peroxisome proliferator-activated receptor alpha-regulated and starvation-induced gene, Ppsig. Int J Biochem Cell Biol. PMID 18289917
- Balmer JE et al. (2002) Gene expression regulation by retinoic acid. J Lipid Res. PMID 12401878
- Torma H et al. (1996) Vitamin D analogs affect the uptake and metabolism of retinol by human epidermal keratinocytes in culture. J Investig Dermatol Symp Proc. PMID 9627692
- Handelman GJ et al. (1988) Carotenoids in the human macula and whole retina. Invest Ophthalmol Vis Sci. PMID 3372162
- Khachik F et al. (1992) Separation and identification of carotenoids and their oxidation products in the extracts of human plasma. Anal Chem. PMID 1416048
- Waagmeester A et al. (2009) Pathway enrichment based on text mining and its validation on carotenoid and vitamin A metabolism. OMICS. PMID 19715393
- Amir H et al. (1999) Lycopene and 1,25-dihydroxyvitamin D3 cooperate in the inhibition of cell cycle progression and induction of differentiation in HL-60 leukemic cells. Nutr Cancer. PMID 10227052
- Micozzi MS et al. (1992) Plasma carotenoid response to chronic intake of selected foods and beta-carotene supplements in men. Am J Clin Nutr. PMID 1595584
- Boosalis MG et al. (1996) Acute phase response and plasma carotenoid concentrations in older women: findings from the nun study. Nutrition. PMID 8878137
- Huet F et al. (1997) Vitamin A deficiency and nocturnal vision in teenagers with cystic fibrosis. Eur J Pediatr. PMID 9453379
- Moise AR et al. (2004) Identification of all-trans-retinol:all-trans-13,14-dihydroretinol saturase. J Biol Chem. PMID 15358783
- Bendich A et al. (1989) Biological actions of carotenoids. FASEB J. PMID 2656356
- Ruhl CE et al. (2003) Relation of elevated serum alanine aminotransferase activity with iron and antioxidant levels in the United States. Gastroenterology. PMID 12806616
- Sies H et al. (1992) Antioxidant functions of vitamins. Vitamins E and C, beta-carotene, and other carotenoids. Ann N Y Acad Sci. PMID 1444060